Pathway: Cysteine and methionine metabolism - Cedecea davisae
KEGG pathway cdav00270
Organism: Cedecea davisae (Prokaryotes > Bacteria > Enterobacteria > Cedecea)
Derived from the reference map by orthology, which does not show that the pathway is active here.
Only part of this genome's gene assignments is listed here.
Class: Metabolism > Amino acid metabolism

Methionine biosynthesis, aspartate => homoserine => methionine (module M00017, partly present):
Step 1: L-Aspartate => 4-Phospho-L-aspartate. ATP + L-Aspartate <=> ADP + 4-Phospho-L-aspartate (R00480, EC 2.7.2.4). Catalysed by aspartate kinase: lysC (ACG1VR_21630); bifunctional aspartokinase / homoserine dehydrogenase 1: thrA (ACG1VR_19660).
Step 2: 4-Phospho-L-aspartate => L-Aspartate 4-semialdehyde. L-Aspartate 4-semialdehyde + Orthophosphate + NADP+ <=> 4-Phospho-L-aspartate + NADPH + H+ (R02291, EC 1.2.1.11). Catalysed by aspartate-semialdehyde dehydrogenase: asd (ACG1VR_01115).
Step 3: L-Aspartate 4-semialdehyde <=> L-Homoserine. L-Homoserine + NAD+ <=> L-Aspartate 4-semialdehyde + NADH + H+ (R01773, EC 1.1.1.3). Catalysed by bifunctional aspartokinase / homoserine dehydrogenase 1: thrA. Alternatively: L-Homoserine + NADP+ <=> L-Aspartate 4-semialdehyde + NADPH + H+ (R01775, EC 1.1.1.3). Catalysed by bifunctional aspartokinase / homoserine dehydrogenase 1: thrA.
Step 4: L-Homoserine <=> O-Succinyl-L-homoserine. Reaction R01777.
Step 5: O-Succinyl-L-homoserine => L-Cystathionine. O-Succinyl-L-homoserine + L-Cysteine <=> L-Cystathionine + Succinate (R03260, EC 2.5.1.48). Catalysed by cystathionine gamma-synthase: metB (ACG1VR_22420).
Step 6: From the product of step 3: L-Homoserine => O-Phospho-L-homoserine. ATP + L-Homoserine <=> ADP + O-Phospho-L-homoserine (R01771, EC 2.7.1.39). Catalysed by homoserine kinase: thrB (ACG1VR_19655).
Step 7: O-Phospho-L-homoserine => L-Cystathionine. Reaction R13363.
Step 8: L-Cystathionine => L-Homocysteine. L-Cystathionine + H2O <=> L-Homocysteine + Ammonia + Pyruvate (R01286, EC 4.4.1.13). Catalysed by cysteine-S-conjugate beta-lyase: metC (ACG1VR_02695), metC (ACG1VR_02950).
Step 9: L-Homocysteine => L-Methionine. Reaction R00946 or R04405.

Further reactions:
L-Methionine => S-Adenosyl-L-methionine. Orthophosphate + Diphosphate + S-Adenosyl-L-methionine <=> ATP + L-Methionine + H2O (R00177, EC 2.5.1.6). Catalysed by S-adenosylmethionine synthetase: metK (ACG1VR_03185).
5'-Methylthioadenosine => 5-Methylthio-D-ribose. 5'-Methylthioadenosine + H2O <=> Adenine + 5-Methylthio-D-ribose (R01401, EC 3.2.2.9). Catalysed by adenosylhomocysteine nucleosidase: mtnN (ACG1VR_19000).
S-Methyl-5-thio-D-ribose 1-phosphate <=> S-Methyl-5-thio-D-ribulose 1-phosphate (R04420, EC 5.3.1.23). Catalysed by methylthioribose-1-phosphate isomerase: mtnA (ACG1VR_05595).
S-Adenosyl-L-homocysteine => S-Ribosyl-L-homocysteine. S-Adenosyl-L-homocysteine + H2O <=> S-Ribosyl-L-homocysteine + Adenine (R00194, EC 3.2.2.9). Catalysed by adenosylhomocysteine nucleosidase: mtnN.
L-Serine <=> O-Acetyl-L-serine. L-Serine + Acetyl-CoA <=> O-Acetyl-L-serine + CoA (R00586, EC 2.3.1.30). Catalysed by serine O-acetyltransferase: cysE (ACG1VR_22550).
O-Acetyl-L-homoserine => L-Homocysteine. O-Acetyl-L-homoserine + Thiosulfate + Thioredoxin + H+ <=> L-Homocysteine + Sulfite + Thioredoxin disulfide + Acetate (R02026). Catalysed by cystathionine gamma-synthase: metB.
O-Acetyl-L-homoserine => L-Cystathionine. O-Acetyl-L-homoserine + L-Cysteine <=> L-Cystathionine + Acetate (R03217, EC 2.5.1.48). Catalysed by cystathionine gamma-synthase: metB.
O-Succinyl-L-homoserine => 2-Oxobutanoate. O-Succinyl-L-homoserine + H2O <=> 2-Oxobutanoate + Succinate + Ammonia (R00999, EC 2.5.1.48). Catalysed by cystathionine gamma-synthase: metB.
(S)-2-Aminobutanoate => gamma-L-Glutamyl-L-2-aminobutyrate. ATP + L-Glutamate + (S)-2-Aminobutanoate <=> ADP + Orthophosphate + gamma-L-Glutamyl-L-2-aminobutyrate (R10993, EC 6.3.2.2). Catalysed by glutamate---cysteine ligase: gshA (ACG1VR_04135).
O-Succinyl-L-homoserine => L-Homocysteine. O-Succinyl-L-homoserine + Hydrogen sulfide <=> L-Homocysteine + Succinate (R01288, EC 2.5.1.48). Catalysed by cystathionine gamma-synthase: metB.
L-Cysteine <=> Pyruvate. L-Cysteine + H2O <=> Hydrogen sulfide + Pyruvate + Ammonia (R00782, EC 4.4.1.13). Catalysed by cysteine-S-conjugate beta-lyase: metC.
3-Sulfino-L-alanine => 3-Sulfinylpyruvate. 3-Sulfino-L-alanine + 2-Oxoglutarate <=> 3-Sulfinylpyruvate + L-Glutamate (R02619, EC 2.6.1.1). Catalysed by aspartate aminotransferase: ACG1VR_15635.
L-Cysteine <=> Mercaptopyruvate. L-Cysteine + 2-Oxoglutarate <=> Mercaptopyruvate + Glutamate (R00896, EC 2.6.1.1). Catalysed by aspartate aminotransferase: ACG1VR_15635.
L-Cysteate <=> 3-Sulfopyruvate. L-Cysteate + 2-Oxoglutarate <=> 3-Sulfopyruvate + L-Glutamate (R02433, EC 2.6.1.1). Catalysed by aspartate aminotransferase: ACG1VR_15635.
D-Cysteine => Pyruvate. D-Cysteine + H2O <=> Hydrogen sulfide + Ammonia + Pyruvate (R01874, EC 4.4.1.15). Catalysed by D-cysteine desulfhydrase: dcyD (ACG1VR_08885).
L-Cystine => Thiocysteine. L-Cystine + H2O <=> Pyruvate + Ammonia + Thiocysteine (R02408, EC 4.4.1.13). Catalysed by cysteine-S-conjugate beta-lyase: metC.
O-Phospho-L-serine <=> 3-Phosphonooxypyruvate. O-Phospho-L-serine + 2-Oxoglutarate <=> 3-Phosphonooxypyruvate + L-Glutamate (R04173, EC 2.6.1.52). Catalysed by phosphoserine aminotransferase: serC (ACG1VR_15735).
O-Acetyl-L-serine => S-Sulfo-L-cysteine. O-Acetyl-L-serine + Thiosulfate <=> S-Sulfo-L-cysteine + Acetate (R03132, EC 2.5.1.144). Catalysed by S-sulfo-L-cysteine synthase (O-acetyl-L-serine-dependent): cysM (ACG1VR_06225).
